Assembly of pre-replication complex

Organism: Amborella trichopoda
Source: Plant Reactome R-ATR-9640882

Inferred computationally, by protein orthology, from the curated rice pathway; names of forms and residue numbers follow that pathway's proteins.

Part of: G1/S transition

Steps:

1. Binding of ORC at replication origin
Equation: ATP + ORC1-6 + origin of replication -> Origin of replication:ORC1-6
Compartment: nucleoplasm
Where:
  ORC1-6 = complex of LOC18439981, ORC2, ORC3, ORC4, ORC5, ORC6
  Origin of replication:ORC1-6 = complex of ORC1-6, origin of replication

Members (6): LOC18439981, ORC2, ORC3, ORC4, ORC5, ORC6